A KEGG organism pathway
Organism: Lignipirellula cremea (Prokaryotes > Bacteria > Planctomycetota > Lignipirellula)
Projected from a reference pathway through KEGG orthologs, so not all of it need apply to this organism.

Genes:
  lcfB_1 (Pla8534_02970): Long-chain-fatty-acid--CoA ligase [K01897; EC 6.2.1.3]
  lcfB_2 (Pla8534_05290): Long-chain-fatty-acid--CoA ligase [K01897; EC 6.2.1.3]
  Pla8534_08280: Long-chain-fatty-acid--CoA ligase FadD15 [K01897; EC 6.2.1.3]
  lcfB_4 (Pla8534_37100): Long-chain-fatty-acid--CoA ligase [K01897; EC 6.2.1.3]
  lcfB_6 (Pla8534_65220): Long-chain-fatty-acid--CoA ligase [K01897; EC 6.2.1.3]
  pucG (Pla8534_60110): Purine catabolism protein PucG [K00830; EC 2.6.1.44, 2.6.1.45, 2.6.1.51]
  katE (Pla8534_47510): Catalase C [K03781; EC 1.11.1.6]
  sodA (Pla8534_42630): Superoxide dismutase [Mn] [K04564; EC 1.15.1.1]

The pathway described above: Peroxisome - Lignipirellula cremea
KEGG pathway lcre04146
Class: Cellular Processes > Transport and catabolism
